Organism: Olea europaea
Source: MapMan bin assignment (PLAZA 5.0)

Glutamine synthetase activities (6):
Oeu023653.1, Oeu012495.1, Oeu060832.1, Oeu037666.3, Oeu046613.1, Oeu061752.1

Glutamate synthase activities (2):
Oeu041044.1, Oeu041320.1

MapMan bin: Nutrient uptake > nitrogen assimilation > ammonium assimilation
Identifier: 25.1.4
Parent bin: Nutrient uptake > nitrogen assimilation
Child terms with annotated genes: Nutrient uptake > nitrogen assimilation > ammonium assimilation > glutamine synthetase activities (6); Nutrient uptake > nitrogen assimilation > ammonium assimilation > glutamate synthase activities (2)
